Bacteriochlorophyll biosynthesis in Cyanobacterium stanieri PCC 7202

Class: Porphyrin-containing compound metabolism. Proteins placed by automatic annotation (unreviewed entries).

Member: ferredoxin:protochlorophyllide reductase (ATP-dependent) (EC 1.3.7.7). Genes: chlB (Cyast_0617, K9YIA5)
  chlorophyllide a + oxidized 2[4Fe-4S]-[ferredoxin] + 2 ADP + 2 phosphate = protochlorophyllide a + reduced 2[4Fe-4S]-[ferredoxin] + 2 ATP + 2 H2O [RHEA:28202]
